L-lysine degradation via saccharopine pathway in Algimonas arctica

Class: Amino-acid degradation. Proteins placed by automatic annotation (unreviewed entries).

Sub-pathway: glutaryl-CoA from L-lysine
Step 6 of 6: dihydrolipoyllysine-residue succinyltransferase (EC 2.3.1.61). Genes: sucB (GCM10009069_23480, A0A8J3G2Z6)
  N(6)-[(R)-dihydrolipoyl]-L-lysyl-[protein] + succinyl-CoA = N(6)-[(R)-S(8)-succinyldihydrolipoyl]-L-lysyl-[protein] + CoA [RHEA:15213]
